# Nicotinate and nicotinamide metabolism - Shigella flexneri NCTC1 (serotype 2a)
KEGG pathway sft00760
Organism: Shigella flexneri NCTC1 (serotype 2a) (Prokaryotes > Bacteria > Enterobacteria > Shigella)
Derived from the reference map by orthology, which does not show that the pathway is active here.
Class: Metabolism > Metabolism of cofactors and vitamins

NAD biosynthesis, aspartate => quinolinate => NAD (module M00115, complete in this genome):
Step 1: L-Aspartate => Iminoaspartate. L-Aspartate + Oxygen <=> Iminoaspartate + Hydrogen peroxide (R00481, EC 1.4.3.16). Catalysed by L-aspartate oxidase: nadB_1 (NCTC1_02897).
Step 2: Iminoaspartate => Quinolinate. Quinolinate + 2 H2O + Orthophosphate <=> Iminoaspartate + Glycerone phosphate (R04292, EC 2.5.1.72). Catalysed by quinolinate synthase: nadA (NCTC1_00583).
Step 3: Quinolinate => Nicotinate D-ribonucleotide. Nicotinate D-ribonucleotide + Diphosphate + CO2 <=> Quinolinate + 5-Phospho-alpha-D-ribose 1-diphosphate (R03348, EC 2.4.2.19). Catalysed by nicotinate-nucleotide pyrophosphorylase (carboxylating): nadC (NCTC1_00106).
Step 4: Nicotinate D-ribonucleotide <=> Deamino-NAD+. ATP + Nicotinate D-ribonucleotide <=> Diphosphate + Deamino-NAD+ (R03005, EC 2.7.7.1, 2.7.7.18). Catalysed by nicotinate-nucleotide adenylyltransferase: nadD (NCTC1_00691); HTH-type transcriptional regulator, transcriptional repressor of NAD biosynthesis genes: nadR (NCTC1_04802).
Step 5: Deamino-NAD+ => NAD+. ATP + Deamino-NAD+ + Ammonia <=> AMP + Diphosphate + NAD+ (R00189, EC 6.3.1.5). Catalysed by NAD+ synthase: nadE (NCTC1_01604).

Further reactions:
Succinate semialdehyde => Succinate. Succinate semialdehyde + NAD+ + H2O <=> Succinate + NADH + H+ (R00713, EC 1.2.1.16, 1.2.1.24). Catalysed by succinate-semialdehyde dehydrogenase / glutarate-semialdehyde dehydrogenase: gabD_1 (NCTC1_02955), gabD_2 (NCTC1_02956); succinate-semialdehyde dehydrogenase: sad (NCTC1_01701).
Succinate semialdehyde => Succinate. Succinate semialdehyde + NADP+ + H2O <=> Succinate + NADPH + H+ (R00714, EC 1.2.1.16, 1.2.1.79). Catalysed by succinate-semialdehyde dehydrogenase / glutarate-semialdehyde dehydrogenase: gabD_1, gabD_2; succinate-semialdehyde dehydrogenase: sad.
Nicotinate D-ribonucleotide <=> Nicotinate. Nicotinate D-ribonucleotide + Diphosphate + ADP + Orthophosphate <=> Nicotinate + 5-Phospho-alpha-D-ribose 1-diphosphate + ATP + H2O + H+ (R01724, EC 6.3.4.21). Catalysed by nicotinate phosphoribosyltransferase: pncB (NCTC1_00965).
Nicotinate D-ribonucleotide => Nicotinate D-ribonucleoside. Nicotinate D-ribonucleotide + H2O <=> Nicotinate D-ribonucleoside + Orthophosphate (R03346, EC 3.1.3.5). Catalysed by 5'-nucleotidase: nagD_2 (NCTC1_00659); 5'/3'-nucleotidase: surE (NCTC1_03045); 5'-nucleotidase / UDP-sugar diphosphatase: ushA (NCTC1_00439).
Nicotinate D-ribonucleoside <=> Nicotinate. Nicotinate D-ribonucleoside + Orthophosphate <=> Nicotinate + alpha-D-Ribose 1-phosphate + H+ (R02295, EC 2.4.2.1). Catalysed by purine-nucleoside phosphorylase: deoD (NCTC1_04795).
Deamino-NAD+ => Nicotinate D-ribonucleotide. Deamino-NAD+ + H2O <=> AMP + Nicotinate D-ribonucleotide (R03004, EC 3.6.1.22, 3.6.1.9). Catalysed by NAD+ diphosphatase: nudC (NCTC1_04415); nucleoside triphosphate diphosphatase: mazG (NCTC1_03075).
Nicotinamide => Nicotinate. Nicotinamide + H2O <=> Nicotinate + Ammonia (R01268, EC 3.5.1.19). Catalysed by nicotinamidase/pyrazinamidase: pncA (NCTC1_01565).
NAD+ => Nicotinamide D-ribonucleotide. NAD+ + H2O <=> AMP + Nicotinamide D-ribonucleotide (R00103, EC 3.6.1.22, 3.6.1.9). Catalysed by NAD+ diphosphatase: nudC; nucleoside triphosphate diphosphatase: mazG.
Nicotinamide D-ribonucleotide <=> NAD+. ATP + Nicotinamide D-ribonucleotide <=> Diphosphate + NAD+ (R00137, EC 2.7.7.1, 2.7.7.18). Catalysed by nicotinate-nucleotide adenylyltransferase: nadD; HTH-type transcriptional regulator, transcriptional repressor of NAD biosynthesis genes: nadR.
NAD+ => NADP+. ATP + NAD+ <=> ADP + NADP+ (R00104, EC 2.7.1.23). Catalysed by NAD+ kinase: ppnK (NCTC1_02940).
NAD+ <=> NADP+. NADPH + NAD+ <=> NADP+ + NADH (R00112, EC 1.6.1.1). Catalysed by NAD(P) transhydrogenase: sthA (NCTC1_04380).
NAD+ => Nicotinamide. NAD+ + Histone N6-acetyl-L-lysine + H2O <=> Nicotinamide + Histone-L-lysine + O-Acetyl-ADP-ribose + H+ (R10633, EC 2.3.1.286). Catalysed by NAD-dependent protein deacetylase/lipoamidase: npdA (NCTC1_01178).
NAD+ => Nicotinamide. NAD+ + Protein N6-acetyl-L-lysine + H2O <=> Nicotinamide + Protein lysine + O-Acetyl-ADP-ribose + H+ (R10634, EC 2.3.1.286). Catalysed by NAD-dependent protein deacetylase/lipoamidase: npdA.
NAD+ <=> NADP+. NADPH + NAD+ + H+ <=> NADP+ + NADH + H+ (R13176, EC 7.1.1.1). Catalysed by proton-translocating NAD(P)+ transhydrogenase subunit alpha: pntA (NCTC1_01762); proton-translocating NAD(P)+ transhydrogenase subunit beta: pntB (NCTC1_01761).
Nicotinamide D-ribonucleotide => Nicotinate D-ribonucleotide. Nicotinamide D-ribonucleotide + H2O <=> Nicotinate D-ribonucleotide + Ammonia (R02322, EC 3.5.1.42). Catalysed by nicotinamide-nucleotide amidase: ygaD_2 (NCTC1_02998).
Nicotinamide D-ribonucleotide => Nicotinamide-beta-riboside. Nicotinamide D-ribonucleotide + H2O <=> Nicotinamide-beta-riboside + Orthophosphate (R02323, EC 3.1.3.5). Catalysed by 5'-nucleotidase: nagD_2; 5'/3'-nucleotidase: surE; 5'-nucleotidase / UDP-sugar diphosphatase: ushA.
Nicotinamide-beta-riboside <=> Nicotinamide. Nicotinamide-beta-riboside + Orthophosphate <=> Nicotinamide + alpha-D-Ribose 1-phosphate (R02294, EC 2.4.2.1). Catalysed by purine-nucleoside phosphorylase: deoD.
Nicotinamide-beta-riboside => Nicotinamide D-ribonucleotide. ATP + Nicotinamide-beta-riboside <=> ADP + Nicotinamide D-ribonucleotide (R02324, EC 2.7.1.22). Catalysed by HTH-type transcriptional regulator, transcriptional repressor of NAD biosynthesis genes: nadR.

Modules complete in this genome:
NAD biosynthesis, aspartate => quinolinate => NAD (M00115)
